# Chromatin organisation > nucleosome remodeling > SWI/SNF chromatin remodeling complexes > core modules > component BSH

Organism: Ceratophyllum demersum
Source: MapMan bin assignment (PLAZA 5.0)

Genes assigned to this bin (1):
- CDE12G0513

Identifier: 12.4.1.1.5
Parent bin: Chromatin organisation > nucleosome remodeling > SWI/SNF chromatin remodeling complexes > core modules
